Inositol phosphate metabolism in [Clostridium] spiroforme (metagenomic species pangenome msp_0883)
Subsystem of Gut microbiome atlas model msp_0883, a genome-scale metabolic model of [Clostridium] spiroforme (metagenomic species pangenome msp_0883). It holds 3 reactions.
The model file names no subsystems; reactions are grouped by the subsystem or pathway that their identifiers have in BiGG, VMH, KEGG or MetaCyc, so a group may be only a fragment of its pathway.

- H2O + Inositol 1-phosphate -> Phosphate + H+ + L-Inositol in the cytosol. myo-Inositol 1-phosphate phosphahydrolase (EC 3.1.3.25), no gene assigned.
- H2O + Inositol 4-phosphate -> Phosphate + H+ + L-Inositol in the cytosol. myo-Inositol 4-phosphate phosphahydrolase (EC 3.1.3.25), no gene assigned.
- H2O + DKDI -> H+ + 5-Deoxy glucuronic acid in the cytosol. rxn12147 (EC 3.7.1.-, 3.7.1.22), no gene assigned.